Multi-process regulation > circadian clock system > evening oscillator protein (TOC1)
Avicennia marina, MapMan bin assignment (PLAZA 5.0)

Identifier: 27.1.3
Parent bin: Multi-process regulation > circadian clock system

Genes assigned to this bin (2):
- MSTRG.23003
- MSTRG.4440
